# Citrate cycle (TCA cycle) - Mycoplasmopsis columbinasalis
KEGG pathway mcob00020
Organism: Mycoplasmopsis columbinasalis (Prokaryotes > Bacteria > Mycoplasmatota > Mycoplasmopsis)
Derived from the reference map by orthology, which does not show that the pathway is active here.
Class: Metabolism > Carbohydrate metabolism

The citrate cycle (TCA cycle, Krebs cycle) is an important aerobic pathway for the final steps of the oxidation of carbohydrates and fatty acids. The cycle starts with acetyl-CoA, the activated form of acetate, derived from glycolysis and pyruvate oxidation for carbohydrates and from beta oxidation of fatty acids. The two-carbon acetyl group in acetyl-CoA is transferred to the four-carbon compound of oxaloacetate to form the six-carbon compound of citrate. In a series of reactions two carbons in citrate are oxidized to CO2 and the reaction pathway supplies NADH for use in the oxidative phosphorylation and other metabolic processes. The pathway also supplies important precursor metabolites including 2-oxoglutarate. At the end of the cycle the remaining four-carbon part is transformed back to oxaloacetate. According to the genome sequence data, many organisms seem to lack genes for the full cycle, but contain genes for specific segments.

Pyruvate oxidation, pyruvate => acetyl-CoA (module M00307, complete in this genome)
(1) Pyruvate + Thiamin diphosphate => 2-(alpha-Hydroxyethyl)thiamine diphosphate. Pyruvate + Thiamin diphosphate <=> 2-(alpha-Hydroxyethyl)thiamine diphosphate + CO2 (R00014, EC 1.2.4.1). Catalysed by pyruvate dehydrogenase E1 component subunit alpha: pdhA (NCTC10184_00540); pyruvate dehydrogenase E1 component subunit beta: pdhB (NCTC10184_00539).
(2) 2-(alpha-Hydroxyethyl)thiamine diphosphate + Enzyme N6-(lipoyl)lysine <=> [Dihydrolipoyllysine-residue acetyltransferase] S-acetyldihydrolipoyllysine + Thiamin diphosphate (R03270, EC 1.2.4.1). Catalysed by pyruvate dehydrogenase E1 component subunit alpha: pdhA; pyruvate dehydrogenase E1 component subunit beta: pdhB.
(3) [Dihydrolipoyllysine-residue acetyltransferase] S-acetyldihydrolipoyllysine <=> Acetyl-CoA + Enzyme N6-(dihydrolipoyl)lysine. Acetyl-CoA + Enzyme N6-(dihydrolipoyl)lysine <=> CoA + [Dihydrolipoyllysine-residue acetyltransferase] S-acetyldihydrolipoyllysine (R02569, EC 2.3.1.12). Catalysed by pyruvate dehydrogenase E2 component (dihydrolipoyllysine-residue acetyltransferase): pdhC_1 (NCTC10184_00097).
* Alternative to steps 1-3: Pyruvate => Acetyl-CoA. Pyruvate + CoA + NAD+ <=> Acetyl-CoA + CO2 + NADH + H+ (R00209, EC 1.2.1.104). Catalysed by pyruvate dehydrogenase E1 component subunit alpha: pdhA; pyruvate dehydrogenase E1 component subunit beta: pdhB; dihydrolipoyl dehydrogenase: pdhD (NCTC10184_00039); pyruvate dehydrogenase E2 component (dihydrolipoyllysine-residue acetyltransferase): pdhC_1.
(4) Enzyme N6-(dihydrolipoyl)lysine <=> Enzyme N6-(lipoyl)lysine. Enzyme N6-(dihydrolipoyl)lysine + NAD+ <=> Enzyme N6-(lipoyl)lysine + NADH + H+ (R07618, EC 1.8.1.4). Catalysed by dihydrolipoyl dehydrogenase: pdhD.

Modules complete in this genome
* Pyruvate oxidation, pyruvate => acetyl-CoA (M00307)
